# Amino acid metabolism > biosynthesis > shikimate family > shikimate pathway

Organism: Avicennia marina
Source: MapMan bin assignment (PLAZA 5.0)

Amino acid metabolism > biosynthesis > shikimate family > shikimate pathway > 3-deoxy-D-arabino-heptulosonate 7-phosphate (DAHP) synthase (4):
- MSTRG.15718
- MSTRG.24980
- MSTRG.3767
- MSTRG.27807

Amino acid metabolism > biosynthesis > shikimate family > shikimate pathway > 3-dehydroquinate synthase (1):
MSTRG.2728

Amino acid metabolism > biosynthesis > shikimate family > shikimate pathway > 3-dehydroquinate dehydratase and shikimate dehydrogenase (2):
MSTRG.18193 MSTRG.21820

Amino acid metabolism > biosynthesis > shikimate family > shikimate pathway > shikimate kinase (3):
- MSTRG.24115
- MSTRG.2530
- MSTRG.23311

Amino acid metabolism > biosynthesis > shikimate family > shikimate pathway > 5-enolpyruvyl-shikimate 3-phosphate (EPSP) synthase (2):
MSTRG.17176, MSTRG.4899

Amino acid metabolism > biosynthesis > shikimate family > shikimate pathway > chorismate synthase (3):
- MSTRG.366
- MSTRG.367
- MSTRG.8153

Identifier: 4.1.5.1
Parent bin: Amino acid metabolism > biosynthesis > shikimate family
Child terms with annotated genes: Amino acid metabolism > biosynthesis > shikimate family > shikimate pathway > 3-deoxy-D-arabino-heptulosonate 7-phosphate (DAHP) synthase (4); Amino acid metabolism > biosynthesis > shikimate family > shikimate pathway > 3-dehydroquinate synthase (1); Amino acid metabolism > biosynthesis > shikimate family > shikimate pathway > 3-dehydroquinate dehydratase and shikimate dehydrogenase (2); Amino acid metabolism > biosynthesis > shikimate family > shikimate pathway > shikimate kinase (3); Amino acid metabolism > biosynthesis > shikimate family > shikimate pathway > 5-enolpyruvyl-shikimate 3-phosphate (EPSP) synthase (2); Amino acid metabolism > biosynthesis > shikimate family > shikimate pathway > chorismate synthase (3)
